A KEGG organism pathway
Organism: Cellulomonas chengniuliangii (Prokaryotes > Bacteria > Actinomycetota > Cellulomonas)
The steps and any description are KEGG's general ones. This genome's genes are matched to them by orthology.

Genes
  bsh (NP064_15205): choloylglycine hydrolase [K01442; EC 3.5.1.24]

Name of this pathway: Secondary bile acid biosynthesis - Cellulomonas chengniuliangii
KEGG pathway cche00121
Class: Metabolism > Lipid metabolism

The secondary bile acids are derived from the primary bile acids by the enzymatic action of intestinal bacteria through the process of deconjugation and dehydroxylation. The secondary bile acids in humans include deoxycholic acid and lithocholic acid, formed from the 7alpha-dehydroxylation of cholic acid and chenodeoxycholic acid, respectively.
